Protein biosynthesis > mRNA quality control > NGD No-Go Decay > DOM34-HBS1 aberrant mRNA detection complex > component DOM34/LML1
Medicago truncatula, MapMan bin assignment (PLAZA 5.0)

Identifier: 17.3.3.1.1
Parent bin: Protein biosynthesis > mRNA quality control > NGD No-Go Decay > DOM34-HBS1 aberrant mRNA detection complex

Genes assigned to this bin (2):
- Medtr1g078400
- Medtr7g102760
